Organism: Setaria viridis
Source: MapMan bin assignment (PLAZA 5.0)

Genes assigned to this bin (2):
- LOC117864108 (ribonucleoside-diphosphate reductase small chain)
- LOC117851309 (ribonucleoside-diphosphate reductase small chain)

MapMan bin: Nucleotide metabolism > deoxynucleotides > biosynthesis > ribonucleoside-diphosphate reductase heterodimer > small subunit
Identifier: 6.3.1.1.2
Parent bin: Nucleotide metabolism > deoxynucleotides > biosynthesis > ribonucleoside-diphosphate reductase heterodimer
